One subsystem of AGORA2 Aerococcus christensenii CCUG28831, a genome-scale metabolic model of Aerococcus christensenii CCUG28831, version 2.01: 37 reactions and 18 genes.

- AMP + ATP <-> 2 ADP in the cytosol. Adenylate Kinase (EC 2.7.4.3), encoded by AWM71_RS04605.
- ADPribose + H2O -> AMP + 2 H+ + alpha-D-Ribose 5-phosphate in the cytosol. ADPribose Diphosphatase (EC 3.6.1.13), encoded by AWM71_RS00785.
- H2O + adenosine 3,5-bismonophosphate(4-) -> AMP + phosphate in the cytosol. 3, 5-Bisphosphate Nucleotidase (EC 3.1.3.7, 3.1.3.97), no gene assigned.
- Cytidine + ITP(3-) -> CMP + H+ + IDP(3-) in the cytosol. ITPcytidine 5-phosphotransferase (EC 2.7.4.14), encoded by cmk [AWM71_RS01385].
- ATP + CMP <-> ADP + CDP in the cytosol. Cytidylate Kinase (CMP) (EC 2.7.4.14, 2.7.4.25), encoded by cmk [AWM71_RS01385].
- ATP + CDP <-> ADP + CTP in the cytosol. Nucleoside-Diphosphate Kinase (ATP:CDP) (EC 2.7.4.6), no gene assigned.
- CTP + Reduced thioredoxin -> dCTP + H2O + Oxidized thioredoxin in the cytosol. ribonucleoside-triphosphate reductase (CTP) (EC 1.17.4.2), encoded by nrdD [AWM71_RS03150].
- CDP + Reduced thioredoxin -> dCDP + H2O + Oxidized thioredoxin in the cytosol. Ribonucleoside-Diphosphate Reductase (CDP) (EC 1.17.4.1), encoded by nrdI [AWM71_RS02295] and nrdF [AWM71_RS02300] and nrdE [AWM71_RS02290].
- ATP + dCMP <-> ADP + dCDP in the cytosol. Cytidylate Kinase (dCMP) (EC 2.7.4.13, 2.7.4.14, 2.7.4.25), encoded by cmk [AWM71_RS01385].
- ATP + dGMP <-> ADP + dGDP in the cytosol. Deoxyguanylate Kinase (dGMP:ATP) (EC 2.7.4.12, 2.7.4.13, 2.7.4.8), encoded by gmk [AWM71_RS01630].
- ATP + Deoxyuridine -> ADP + dUMP + H+ in the cytosol. Deoxyuridine Kinase (ATP:Deoxyuridine) (EC 2.7.1.145, 2.7.1.21), encoded by AWM71_RS05495.
- dUMP + 5,10-Methylenetetrahydrofolate -> 7,8-Dihydrofolate + dTMP in the cytosol. Thymidylate Synthase (EC 2.1.1.45), encoded by AWM71_RS07225.
- ATP + dTMP -> ADP + dTDP in the cytosol. DTMP Kinase (EC 2.7.4.12, 2.7.4.13, 2.7.4.9), encoded by tmk [AWM71_RS04195].
- ATP + dTDP <-> ADP + dTTP in the cytosol. Nucleoside-Diphosphate Kinase (ATP:dTDP) (EC 2.7.4.6), no gene assigned.
- Guanosine + H2O -> Guanine + D-ribose in the cytosol. Guanosine ribohydrolase (EC 3.2.2.1), encoded by rihC [AWM71_RS02310].
- H2O + Inosine -> Hypoxanthine + D-ribose in the cytosol. Inosine hydrolase (EC 3.2.2.8), encoded by rihC [AWM71_RS02310].
- ATP + GDP <-> ADP + GTP in the cytosol. Nucleoside-Diphosphate Kinase (ATP:GDP) (EC 2.7.4.6), no gene assigned.
- ATP + UDP <-> ADP + UTP in the cytosol. Nucleoside-Diphosphate Kinase (ATP:UDP) (EC 2.7.4.6), no gene assigned.
- ATP + Ammonium + UTP -> ADP + CTP + 2 H+ + phosphate in the cytosol. CTP Synthase (NH3) (EC 6.3.4.2), encoded by AWM71_RS03355.
- Reduced thioredoxin + UTP -> dUTP + H2O + Oxidized thioredoxin in the cytosol. ribonucleoside-triphosphate reductase (UTP) (EC 1.17.4.2), encoded by nrdD [AWM71_RS03150].
- ADP + Reduced thioredoxin -> dADP + H2O + Oxidized thioredoxin in the cytosol. Ribonucleoside-Diphosphate Reductase (ADP) (EC 1.17.4.1), encoded by nrdE [AWM71_RS02290] and nrdF [AWM71_RS02300] and nrdI [AWM71_RS02295].
- dATP + GMP <-> dADP + GDP in the cytosol. guanylate kinase (GMPdATP) (EC 2.7.4.8), encoded by gmk [AWM71_RS01630].
- ATP + dAMP(2-) <-> ADP + dADP in the cytosol. ATP:AMP Phosphotransferase Ec:2.7.4.11, encoded by AWM71_RS04605.
- GDP + Reduced thioredoxin -> dGDP + H2O + Oxidized thioredoxin in the cytosol. Ribonucleoside-Diphosphate Reductase (GDP) (EC 1.17.4.1), encoded by nrdE [AWM71_RS02290] and nrdF [AWM71_RS02300] and nrdI [AWM71_RS02295].
- Reduced thioredoxin + UDP -> dUDP + H2O + Oxidized thioredoxin in the cytosol. Ribonucleoside-Diphosphate Reductase (UDP) (EC 1.17.4.1), encoded by nrdE [AWM71_RS02290] and nrdI [AWM71_RS02295] and nrdF [AWM71_RS02300].
- ATP + Reduced thioredoxin -> dATP + H2O + Oxidized thioredoxin in the cytosol. ribonucleoside-triphosphate reductase (ATP) (EC 1.17.4.2), encoded by nrdD [AWM71_RS03150].
- GTP + Reduced thioredoxin -> dGTP + H2O + Oxidized thioredoxin in the cytosol. ribonucleoside-triphosphate reductase (GTP) (EC 1.17.4.2), encoded by nrdD [AWM71_RS03150].
- dGTP + H2O -> Deoxyguanosine + triphosphate(5-) in the cytosol. Nucleoside triphosphate tripolyhydrolase (EC 3.1.5.1), encoded by AWM71_RS04255.
- AMP + triphosphate(5-) <-> ADP + Diphosphate in the cytosol. adenylate kinase (Inorganic triphosphate) (EC 2.7.4.3), encoded by AWM71_RS04605.
- ATP + Thymidine -> ADP + dTMP + H+ in the cytosol. Thymidine Kinase (ATP:Thymidine) (EC 2.7.1.145, 2.7.1.21), encoded by AWM71_RS05495.
- ATP + UMP -> ADP + UDP in the cytosol. uridylate kinase (UMP) (EC 2.7.4.22), no gene assigned.
- H2O + xanthosine -> D-ribose + Xanthine in the cytosol. Xanthosine hydrolase (EC 3.2.2.8), encoded by rihC [AWM71_RS02310].
- L-aspartate + GTP + IMP -> N6-(1,2-Dicarboxyethyl)-AMP + GDP + 2 H+ + phosphate in the cytosol. Adenylosuccinate Synthase (EC 6.3.4.4), encoded by AWM71_RS03905.
- ATP + GMP <-> ADP + GDP in the cytosol. Guanylate Kinase (GMP:ATP) (EC 2.7.4.8), encoded by gmk [AWM71_RS01630].
- GMP + 2 H+ + NADPH -> IMP + NADP+ + Ammonium in the cytosol. GMP Reductase (EC 1.7.1.7), encoded by AWM71_RS01950.
- H2O + IMP + NAD+ -> H+ + NADH + Xanthosine 5-phosphate in the cytosol. IMP Dehydrogenase (EC 1.1.1.205), encoded by guaB [AWM71_RS01310].
- ATP + L-glutamine + H2O + Xanthosine 5-phosphate -> AMP + L-glutamate + GMP + 2 H+ + Diphosphate in the cytosol. GMP Synthase (EC 6.3.5.2), encoded by guaA [AWM71_RS05730].

Genes: AWM71_RS04605, AWM71_RS00785, AWM71_RS03905, AWM71_RS03355, cmk, gmk, tmk, AWM71_RS05495, AWM71_RS01950, guaA, rihC, guaB, AWM71_RS04255, nrdE, nrdF, nrdI, nrdD, AWM71_RS07225

Subsystem: Nucleotide interconversion